Pathway: Lipoic acid metabolism - Acinetobacter ursingii
KEGG pathway aug00785
Organism: Acinetobacter ursingii (Prokaryotes > Bacteria > other Gammaproteobacteria > Acinetobacter)
The steps and any description are KEGG's general ones. This genome's genes are matched to them by orthology.
Only part of this genome's gene assignments is listed here.
Class: Metabolism > Metabolism of cofactors and vitamins

Pyruvate oxidation, pyruvate => acetyl-CoA (module M00307, complete in this genome):
Step 1: Pyruvate + Thiamin diphosphate => 2-(alpha-Hydroxyethyl)thiamine diphosphate. Pyruvate + Thiamin diphosphate <=> 2-(alpha-Hydroxyethyl)thiamine diphosphate + CO2 (R00014, EC 1.2.4.1). Catalysed by pyruvate dehydrogenase E1 component: URS_0950.
Step 2: 2-(alpha-Hydroxyethyl)thiamine diphosphate + Enzyme N6-(lipoyl)lysine <=> [Dihydrolipoyllysine-residue acetyltransferase] S-acetyldihydrolipoyllysine + Thiamin diphosphate (R03270, EC 1.2.4.1). Catalysed by pyruvate dehydrogenase E1 component: URS_0950.
Step 3: [Dihydrolipoyllysine-residue acetyltransferase] S-acetyldihydrolipoyllysine => Acetyl-CoA + Enzyme N6-(dihydrolipoyl)lysine. Acetyl-CoA + Enzyme N6-(dihydrolipoyl)lysine <=> CoA + [Dihydrolipoyllysine-residue acetyltransferase] S-acetyldihydrolipoyllysine (R02569, EC 2.3.1.12). Catalysed by pyruvate dehydrogenase E2 component (dihydrolipoyllysine-residue acetyltransferase): URS_0949.
  Alternative to steps 1-3: Pyruvate => Acetyl-CoA. Pyruvate + CoA + NAD+ <=> Acetyl-CoA + CO2 + NADH + H+ (R00209, EC 1.2.1.104). Catalysed by pyruvate dehydrogenase E1 component: URS_0950; dihydrolipoyl dehydrogenase: URS_1625, URS_1892; pyruvate dehydrogenase E2 component (dihydrolipoyllysine-residue acetyltransferase): URS_0949.
Step 4: Enzyme N6-(dihydrolipoyl)lysine <=> Enzyme N6-(lipoyl)lysine. Enzyme N6-(dihydrolipoyl)lysine + NAD+ <=> Enzyme N6-(lipoyl)lysine + NADH + H+ (R07618, EC 1.8.1.4). Catalysed by dihydrolipoyl dehydrogenase: URS_1625, URS_1892.

Lipoic acid biosynthesis, plants and bacteria, octanoyl-ACP => dihydrolipoyl-E2/H (module M00881, complete in this genome):
Step 1: Octanoyl-[acp] => [Lipoyl-carrier protein E2]-N6-octanoyl-L-lysine. Octanoyl-[acp] + Lipoyl-carrier protein E2 <=> [Lipoyl-carrier protein E2]-N6-octanoyl-L-lysine + Acyl-carrier protein (R12427, EC 2.3.1.181). Catalysed by lipoyl(octanoyl) transferase: URS_1908.
Step 2: [Lipoyl-carrier protein E2]-N6-octanoyl-L-lysine => Enzyme N6-(dihydrolipoyl)lysine. [Lipoyl-carrier protein E2]-N6-octanoyl-L-lysine + [Fe-S] cluster scaffold protein carrying a [4Fe-4S]2+ cluster + 2 S-Adenosyl-L-methionine + 2 Reduced [2Fe-2S] ferredoxin + 8 H+ <=> Enzyme N6-(dihydrolipoyl)lysine + [Fe-S] cluster scaffold protein + 2 Hydrogen sulfide + 4 Fe2+ + 2 L-Methionine + 2 5'-Deoxyadenosine + 2 Oxidized [2Fe-2S] ferredoxin (R12423, EC 2.8.1.8). Catalysed by lipoyl synthase: URS_3134.
Step 3: From the substrate of step 1: Octanoyl-[acp] => [Glycine cleavage system H]-N6-octanoyl-L-lysine. Octanoyl-[acp] + Glycine cleavage system H <=> [Glycine cleavage system H]-N6-octanoyl-L-lysine + Acyl-carrier protein (R12428, EC 2.3.1.181). Catalysed by lipoyl(octanoyl) transferase: URS_1908.
Step 4: [Glycine cleavage system H]-N6-octanoyl-L-lysine => Dihydrolipoylprotein. [Glycine cleavage system H]-N6-octanoyl-L-lysine + [Fe-S] cluster scaffold protein carrying a [4Fe-4S]2+ cluster + 2 S-Adenosyl-L-methionine + 2 Reduced [2Fe-2S] ferredoxin + 8 H+ <=> Dihydrolipoylprotein + [Fe-S] cluster scaffold protein + 2 Hydrogen sulfide + 4 Fe2+ + 2 L-Methionine + 2 5'-Deoxyadenosine + 2 Oxidized [2Fe-2S] ferredoxin (R12424, EC 2.8.1.8). Catalysed by lipoyl synthase: URS_3134.

Further reactions:
  Dihydrolipoylprotein <=> Lipoylprotein. Dihydrolipoylprotein + NAD+ <=> Lipoylprotein + NADH + H+ (R03815, EC 1.8.1.4). Catalysed by dihydrolipoyl dehydrogenase: URS_1625, URS_1892.
  2-Oxoglutarate + Thiamin diphosphate => 3-Carboxy-1-hydroxypropyl-ThPP. 2-Oxoglutarate + Thiamin diphosphate <=> 3-Carboxy-1-hydroxypropyl-ThPP + CO2 (R00621, EC 1.2.4.2). Catalysed by 2-oxoglutarate dehydrogenase E1 component: URS_0100, URS_1890.
  3-Carboxy-1-hydroxypropyl-ThPP + Enzyme N6-(lipoyl)lysine <=> [Dihydrolipoyllysine-residue succinyltransferase] S-succinyldihydrolipoyllysine + Thiamin diphosphate (R03316, EC 1.2.4.2). Catalysed by 2-oxoglutarate dehydrogenase E1 component: URS_0100, URS_1890.
  [Dihydrolipoyllysine-residue succinyltransferase] S-glutaryldihydrolipoyllysine => Enzyme N6-(dihydrolipoyl)lysine + Glutaryl-CoA. Glutaryl-CoA + Enzyme N6-(dihydrolipoyl)lysine <=> CoA + [Dihydrolipoyllysine-residue succinyltransferase] S-glutaryldihydrolipoyllysine (R02571, EC 2.3.1.61). Catalysed by 2-oxoglutarate dehydrogenase E2 component (dihydrolipoamide succinyltransferase): URS_1891.
  [Dihydrolipoyllysine-residue succinyltransferase] S-succinyldihydrolipoyllysine => Succinyl-CoA + Enzyme N6-(dihydrolipoyl)lysine. Succinyl-CoA + Enzyme N6-(dihydrolipoyl)lysine <=> CoA + [Dihydrolipoyllysine-residue succinyltransferase] S-succinyldihydrolipoyllysine (R02570, EC 2.3.1.61). Catalysed by 2-oxoglutarate dehydrogenase E2 component (dihydrolipoamide succinyltransferase): URS_1891.

Other genes on the map:
  URS_2790: glycine cleavage system H protein [K02437]

Modules complete in this genome:
  Pyruvate oxidation, pyruvate => acetyl-CoA (M00307)
  Lipoic acid biosynthesis, plants and bacteria, octanoyl-ACP => dihydrolipoyl-E2/H (M00881)
